Organism: Allomesorhizobium camelthorni. Proteins placed by automatic annotation (unreviewed entries).

Member: anhydro-N-acetylmuramic acid kinase (EC 2.7.1.170). Genes: anmK (G6N73_07240, A0A6G4W9S7)
  1,6-anhydro-N-acetyl-beta-muramate + ATP + H2O = N-acetyl-D-muramate 6-phosphate + ADP + H(+) [RHEA:24952]
Member: N-acetylmuramic acid 6-phosphate etherase (EC 4.2.1.126). Genes: murQ (G6N73_11725, A0A6G4WCB5)
  N-acetyl-D-muramate 6-phosphate + H2O = N-acetyl-D-glucosamine 6-phosphate + (R)-lactate [RHEA:26410]

Pathway: peptidoglycan recycling (cell wall biogenesis) in Allomesorhizobium camelthorni.
